Pathway: Thiamine metabolism - Pseudohalocynthiibacter aestuariivivens
KEGG pathway paed00730
Organism: Pseudohalocynthiibacter aestuariivivens (Prokaryotes > Bacteria > Alphaproteobacteria > Pseudohalocynthiibacter)
Derived from the reference map by orthology, which does not show that the pathway is active here.
Class: Metabolism > Metabolism of cofactors and vitamins

Thiamine salvage pathway, HMP/HET => TMP (module M00899, complete in this genome):
(1) 5-(2-Hydroxyethyl)-4-methylthiazole => 4-Methyl-5-(2-phosphooxyethyl)thiazole. ATP + 5-(2-Hydroxyethyl)-4-methylthiazole <=> ADP + 4-Methyl-5-(2-phosphooxyethyl)thiazole (R04448, EC 2.7.1.50). Catalysed by hydroxyethylthiazole kinase: thiM (G5B38_11510).
(2) New starting compound: 4-Amino-5-hydroxymethyl-2-methylpyrimidine => 4-Amino-2-methyl-5-(phosphooxymethyl)pyrimidine. ATP + 4-Amino-5-hydroxymethyl-2-methylpyrimidine <=> ADP + 4-Amino-2-methyl-5-(phosphooxymethyl)pyrimidine (R03471, EC 2.7.1.49). Catalysed by hydroxymethylpyrimidine/phosphomethylpyrimidine kinase: thiD (G5B38_04660).
(3) 4-Amino-2-methyl-5-(phosphooxymethyl)pyrimidine => 4-Amino-5-hydroxymethyl-2-methylpyrimidine diphosphate. ATP + 4-Amino-2-methyl-5-(phosphooxymethyl)pyrimidine <=> ADP + 4-Amino-5-hydroxymethyl-2-methylpyrimidine diphosphate (R04509, EC 2.7.4.7). Catalysed by hydroxymethylpyrimidine/phosphomethylpyrimidine kinase: thiD.
(4) 4-Amino-5-hydroxymethyl-2-methylpyrimidine diphosphate + 4-Methyl-5-(2-phosphooxyethyl)thiazole => Thiamin monophosphate. 4-Amino-5-hydroxymethyl-2-methylpyrimidine diphosphate + 4-Methyl-5-(2-phosphooxyethyl)thiazole <=> Diphosphate + Thiamin monophosphate (R03223, EC 2.5.1.3). Catalysed by thiamine-phosphate pyrophosphorylase: G5B38_01075, G5B38_04640, thiE (G5B38_11505).

Further reactions:
- 1-Deoxy-D-xylulose 5-phosphate + Iminoglycine + Thiocarboxy-[sulfur-carrier protein] => 2-[(2R,5Z)-2-Carboxy-4-methylthiazol-5(2H)-ylidene]ethyl phosphate. 1-Deoxy-D-xylulose 5-phosphate + Iminoglycine + Thiocarboxy-[sulfur-carrier protein] <=> 2-[(2R,5Z)-2-Carboxy-4-methylthiazol-5(2H)-ylidene]ethyl phosphate + Sulfur-carrier protein + 2 H2O (R10247, EC 2.8.1.10). Catalysed by thiazole synthase: G5B38_04645.
- 4-Amino-5-hydroxymethyl-2-methylpyrimidine diphosphate + 2-(2-Carboxy-4-methylthiazol-5-yl)ethyl phosphate => Thiamin monophosphate. 4-Amino-5-hydroxymethyl-2-methylpyrimidine diphosphate + 2-(2-Carboxy-4-methylthiazol-5-yl)ethyl phosphate <=> Thiamin monophosphate + Diphosphate + CO2 (R10712, EC 2.5.1.3). Catalysed by thiamine-phosphate pyrophosphorylase: G5B38_01075, G5B38_04640, thiE.
- Glycine => Iminoglycine. Glycine + Oxygen <=> Iminoglycine + Hydrogen peroxide (R07463, EC 1.4.3.19). Catalysed by glycine oxidase: G5B38_04655, G5B38_07735.
- Thiamine => Thiamin diphosphate. ATP + Thiamine <=> AMP + Thiamin diphosphate (R00619, EC 2.7.6.2). Catalysed by thiamine pyrophosphokinase: G5B38_03340.
- Thiamin diphosphate => Thiamin triphosphate. Thiamin diphosphate + ADP <=> Thiamin triphosphate + AMP (R11319, EC 2.7.4.3). Catalysed by adenylate kinase: G5B38_16775.
- Thiamine => 4-Amino-5-hydroxymethyl-2-methylpyrimidine + 5-(2-Hydroxyethyl)-4-methylthiazole. Thiamine + H2O <=> 4-Amino-5-hydroxymethyl-2-methylpyrimidine + 5-(2-Hydroxyethyl)-4-methylthiazole + H+ (R02133, EC 3.5.99.2). Catalysed by thiaminase (transcriptional activator TenA): tenA (G5B38_06880).
- 4-Amino-5-aminomethyl-2-methylpyrimidine => 4-Amino-5-hydroxymethyl-2-methylpyrimidine. 4-Amino-5-aminomethyl-2-methylpyrimidine + H2O <=> 4-Amino-5-hydroxymethyl-2-methylpyrimidine + Ammonia (R09993, EC 3.5.99.2). Catalysed by thiaminase (transcriptional activator TenA): tenA.
- D-Glyceraldehyde 3-phosphate + Pyruvate => 1-Deoxy-D-xylulose 5-phosphate. Pyruvate + D-Glyceraldehyde 3-phosphate <=> 1-Deoxy-D-xylulose 5-phosphate + CO2 (R05636, EC 2.2.1.7). Catalysed by 1-deoxy-D-xylulose-5-phosphate synthase: dxs (G5B38_02635).
- [Enzyme]-cysteine + L-Cysteine => [Enzyme]-S-sulfanylcysteine. [Enzyme]-cysteine + L-Cysteine <=> [Enzyme]-S-sulfanylcysteine + L-Alanine (R07460, EC 2.8.1.7). Catalysed by cysteine desulfurase: G5B38_01145.

Modules complete in this genome:
- Thiamine salvage pathway, HMP/HET => TMP (M00899)
